Vitamin B6 metabolism in Bacteroides uniformis ERR2230138
Subsystem of AGORA2 Bacteroides uniformis ERR2230138, a genome-scale metabolic model of Bacteroides uniformis ERR2230138, version 2.01. It holds 13 reactions and 8 genes.

1. Erythrose 4-phosphate dehydrogenase, EC 1.2.1.72
   D-Erythrose 4-phosphate + H2O + NAD+ <-> 4-Phospho-D-erythronate + 2 H+ + NADH  (cytosol)
   Genes: ERR2230138.contigs.RAST.CDS.4247

2. Erythronate 4-phosphate (4per) dehydrogenase, EC 1.1.1.290
   4-Phospho-D-erythronate + NAD+ <-> H+ + NADH + 2-Oxo-3-hydroxy-4-phosphobutanoate  (cytosol)
   Genes: ERR2230138.contigs.RAST.CDS.4073

3. O-Phospho-4-hydroxy-L-threonine:2-oxoglutarate aminotransferase, EC 2.6.1.52
   L-glutamate + 2-Oxo-3-hydroxy-4-phosphobutanoate <-> 2-Oxoglutarate + O-Phospho-4-hydroxy-L-threonine  (cytosol)
   Genes: ERR2230138.contigs.RAST.CDS.2139

4. 4-Hydroxy-L-threonine synthase, EC 4.2.3.1
   H2O + O-Phospho-4-hydroxy-L-threonine -> 4-Hydroxy-L-threonine + phosphate  (cytosol)
   Genes: ERR2230138.contigs.RAST.CDS.1177

5. NAD-dependent threonine 4-phosphate dehydrogenase, EC 1.1.1.262
   NAD+ + O-Phospho-4-hydroxy-L-threonine <-> 2-Amino-3-oxo-4-phosphonooxybutyrate + H+ + NADH  (cytosol)
   Genes: ERR2230138.contigs.RAST.CDS.3063

6. pyridoxine 5-phosphate synthase, EC 2.6.99.2
   3-Amino-2-oxopropyl phosphate + 1-deoxy-D-xylulose 5-phosphate -> 2 H2O + H+ + Pyridoxine 5-phosphate + phosphate  (cytosol)
   Genes: ERR2230138.contigs.RAST.CDS.946

7. Pyridoxine 5-Phosphate Oxidase, EC 1.4.3.5
   O2 + Pyridoxine 5-phosphate -> Hydrogen peroxide + Pyridoxal 5-phosphate  (cytosol)
   Genes: ERR2230138.contigs.RAST.CDS.2166

8. pyridoxine 5-phosphate oxidase (anaerboic, EC 1.4.3.5
   NAD+ + Pyridoxine 5-phosphate -> H+ + NADH + Pyridoxal 5-phosphate  (cytosol)

9. Pyridoxine biosynthesis glutamine amidotransferase, EC 2.4.2.-
   Glyceraldehyde 3-phosphate + L-glutamine + D-ribulose 5-phosphate(2-) -> L-glutamate + 3 H2O + H+ + phosphate + Pyridoxal 5-phosphate  (cytosol)

10. Pyridoxamine Kinase, EC 2.7.1.35
   ATP + Pyridoxamine -> ADP + H+ + Pyridoxamine 5-phosphate  (cytosol)
   Genes: ERR2230138.contigs.RAST.CDS.1781

11. Pyridoxamine 5-Phosphate Oxidase, EC 1.4.3.5
   H2O + O2 + Pyridoxamine 5-phosphate -> Hydrogen peroxide + Ammonium + Pyridoxal 5-phosphate  (cytosol)
   Genes: ERR2230138.contigs.RAST.CDS.2166

12. Pyridoxal Kinase, EC 2.7.1.35
   ATP + Pyridoxal -> ADP + H+ + Pyridoxal 5-phosphate  (cytosol)
   Genes: ERR2230138.contigs.RAST.CDS.1781

13. Pyridoxine Kinase, EC 2.7.1.35
   ATP + Pyridoxine -> ADP + H+ + Pyridoxine 5-phosphate  (cytosol)
   Genes: ERR2230138.contigs.RAST.CDS.1781